Organism: Phyllostachys edulis
Source: MapMan bin assignment (PLAZA 5.0)

Genes assigned to this bin (2):
- PH02Gene25442
- PH02Gene36846

MapMan bin: Protein modification > phosphorylation > protein serine/threonine phosphatase superfamily > PPM/PP2C Mn/Mg-dependent phosphatase families > clade J phosphatase
Identifier: 18.4.25.2.10
Parent bin: Protein modification > phosphorylation > protein serine/threonine phosphatase superfamily > PPM/PP2C Mn/Mg-dependent phosphatase families
